Organism: Bradyrhizobium stylosanthis. Proteins placed by automatic annotation (unreviewed entries).

Sub-pathway: ADP-L-glycero-beta-D-manno-heptose from D-glycero-beta-D-manno-heptose 7-phosphate
Step 1 of 4: D-glycero-beta-D-manno-heptose-7-phosphate kinase (EC 2.7.1.167); D-glycero-beta-D-manno-heptose 1-phosphate adenylyltransferase (EC 2.7.7.70). Genes: hldE (FBZ96_103726, A0A560DXW0)
  D-glycero-beta-D-manno-heptose 7-phosphate + ATP = D-glycero-beta-D-manno-heptose 1,7-bisphosphate + ADP + H(+) [RHEA:27473]
  D-glycero-beta-D-manno-heptose 1-phosphate + ATP + H(+) = ADP-D-glycero-beta-D-manno-heptose + diphosphate [RHEA:27465]
Step 4 of 4: ADP-glyceromanno-heptose 6-epimerase (EC 5.1.3.20). Genes: hldD (FBZ96_103727, A0A560DXV0)
  ADP-D-glycero-beta-D-manno-heptose = ADP-L-glycero-beta-D-manno-heptose [RHEA:17577]

Pathway: ADP-L-glycero-beta-D-manno-heptose biosynthesis (nucleotide-sugar biosynthesis) in Bradyrhizobium stylosanthis.
